UDP-alpha-D-glucuronate biosynthesis in Baryphthengus martii

Class: Nucleotide-sugar biosynthesis. Proteins placed by automatic annotation (unreviewed entries).

Sub-pathway: UDP-alpha-D-glucuronate from UDP-alpha-D-glucose
Step 1 of 1: UDP-glucose 6-dehydrogenase (EC 1.1.1.22). Genes: Ugdh (BARMAR_R09264, A0A7K9EDV7)
  UDP-alpha-D-glucose + 2 NAD(+) + H2O = UDP-alpha-D-glucuronate + 2 NADH + 3 H(+) [RHEA:23596]
